# Ripor1
Organism: Rattus norvegicus (translated from human by orthology)
Identifier: A0A0G2JVR9

Regulation collected from pathway and interaction resources:
Signalling regulators without a cited paper, each acts on Ripor1: Mapk1 [iPTMnet]
Foxp3 regulates transcription of Ripor1 [HTRIdb; PMID 20554955]